MapMan bin: Protein modification > phosphorylation > TKL protein kinase superfamily > G-Lectin protein kinase families > protein kinase (SD-1)
Species: Schrenkiella parvula
Database: MapMan bin assignment (PLAZA 5.0)
Identifier: 18.4.1.24.1
Parent bin: Protein modification > phosphorylation > TKL protein kinase superfamily > G-Lectin protein kinase families

Genes assigned to this bin (20):
- Sp7g19500
- Sp7g19520
- Sp5g20740
- Sp7g25220
- Sp1g10060
- Sp1g09940
- Sp7g25210
- Sp2g03090
- Sp1g09980
- Sp6g03270
- Sp1g09950
- Sp7g19490
- Sp2g03120
- Sp1g09990
- Sp2g02970
- Sp1g10050
- Sp4g04840
- Sp2g03130
- Sp5g20750
- Sp2g03140
